16bestgem Saccharina japonica: icosapentaenoate biosynthesis III (8-desaturase, mammals)
Organism: Saccharina japonica
4 reactions and 12 genes.

1. RXN-13441
   malonyl-CoA + α-linolenoyl-CoA + H+ → (11Z,14Z,17Z)-3-oxoicosatrienoyl-CoA + CoA + CO2  (cytosol)
   Genes: (SJ11672) or (SJ00613) or (SJ09858) or (SJ05624) or (SJ06616) or (SJ19629)

2. RXN-12994
   (11Z,14Z,17Z)-3-oxoicosatrienoyl-CoA + NAD(P)H + H+ → (3R,11Z,14Z,17Z)-3-hydroxyicosatrienoyl-CoA + NAD(P)+  (cytosol)
   Genes: (SJ08397) or (SJ06969)

3. RXN-13001
   (3R,11Z,14Z,17Z)-3-hydroxyicosatrienoyl-CoA → (2E,11Z,14Z,17Z)-icosatetraenoyl-CoA + H2O  (cytosol)
   Genes: (SJ00783) or (SJ06882)

4. RXN-12997
   (2E,11Z,14Z,17Z)-icosatetraenoyl-CoA + NADH + H+ → (11Z,14Z,17Z)-icosatrienoyl-CoA + NAD+  (cytosol)
   Genes: (SJ14174) or (SJ01884)

Genes: SJ08397, SJ06969, SJ14174, SJ01884, SJ00783, SJ06882, SJ11672, SJ00613, SJ09858, SJ05624, SJ06616, SJ19629